Riboflavin biosynthesis in Flavobacterium omnivorum

Class: Cofactor biosynthesis. Proteins placed by automatic annotation (unreviewed entries).

Sub-pathway: 2-hydroxy-3-oxobutyl phosphate from D-ribulose 5-phosphate
Step 1 of 1: 3,4-dihydroxy-2-butanone-4-phosphate synthase (EC 4.1.99.12). Genes: ribB (SAMN04488062_10461, A0A1G7ZH30)
  D-ribulose 5-phosphate = (2S)-2-hydroxy-3-oxobutyl phosphate + formate + H(+) [RHEA:18457]

Sub-pathway: 5-amino-6-(D-ribitylamino)uracil from GTP
Step 2 of 4: diaminohydroxyphosphoribosylaminopyrimidine deaminase (EC 3.5.4.26); 5-amino-6-(5-phosphoribosylamino)uracil reductase (EC 1.1.1.193). Genes: SAMN04488062_11935 (A0A1G8GVJ7)
  2,5-diamino-6-hydroxy-4-(5-phosphoribosylamino)-pyrimidine + H2O + H(+) = 5-amino-6-(5-phospho-D-ribosylamino)uracil + NH4(+) [RHEA:21868]
  5-amino-6-(5-phospho-D-ribitylamino)uracil + NADP(+) = 5-amino-6-(5-phospho-D-ribosylamino)uracil + NADPH + H(+) [RHEA:17845]

Sub-pathway: riboflavin from 2-hydroxy-3-oxobutyl phosphate and 5-amino-6-(D-ribitylamino)uracil
Step 1 of 2: 6,7-dimethyl-8-ribityllumazine synthase (EC 2.5.1.78). Genes: ribH (SAMN04488062_102306, A0A1G7XGF9)
  (2S)-2-hydroxy-3-oxobutyl phosphate + 5-amino-6-(D-ribitylamino)uracil = 6,7-dimethyl-8-(1-D-ribityl)lumazine + phosphate + 2 H2O + H(+) [RHEA:26152]
